Organism: Catenisphaera adipataccumulans. Proteins placed by automatic annotation (unreviewed entries).

Sub-pathway: malonyl-CoA from acetyl-CoA
Step 1 of 1: biotin carboxylase (EC 6.3.4.14). Genes: HNQ47_000367 (A0A7W8FU95)
  N(6)-biotinyl-L-lysyl-[protein] + hydrogencarbonate + ATP = N(6)-carboxybiotinyl-L-lysyl-[protein] + ADP + phosphate + H(+) [RHEA:13501]
Step 1 of 1: acetyl-CoA carboxytransferase (EC 2.1.3.15). Genes: accA (HNQ47_000365, J7MDH0), accD (HNQ47_000366, A0A7W8FUR0)
  N(6)-carboxybiotinyl-L-lysyl-[protein] + acetyl-CoA = N(6)-biotinyl-L-lysyl-[protein] + malonyl-CoA [RHEA:54728]

Pathway: malonyl-CoA biosynthesis (lipid metabolism) in Catenisphaera adipataccumulans.
